EMBL GEMs Gillisia marina CBA3202: Transport, Inner Membrane
Organism: Gillisia marina CBA3202
75 reactions and 16 genes.
The model file names no subsystems; reactions are grouped by the subsystem or pathway that their identifiers have in BiGG, VMH, KEGG or MetaCyc, so a group may be only a fragment of its pathway.

1. 2-Acyl-sn-glycero-3-phosphoglycerol (n-C12:0) transporter via facilitated diffusion (periplasm)
   2-Acyl-sn-glycero-3-phosphoglycerol (n-C12:0) [periplasm] → 2-Acyl-sn-glycero-3-phosphoglycerol (n-C12:0) [cytosol]

2. 2-Acyl-sn-glycero-3-phosphoglycerol (n-C14:0) transporter via facilitated diffusion (periplasm)
   2-Acyl-sn-glycero-3-phosphoglycerol (n-C14:0) [periplasm] → 2-Acyl-sn-glycero-3-phosphoglycerol (n-C14:0) [cytosol]

3. 2-Acyl-sn-glycero-3-phosphoglycerol (n-C14:1) transporter via facilitated diffusion (periplasm)
   2-Acyl-sn-glycero-3-phosphoglycerol (n-C14:1) [periplasm] → 2-Acyl-sn-glycero-3-phosphoglycerol (n-C14:1) [cytosol]

4. 2-Acyl-sn-glycero-3-phosphoglycerol (n-C16:1) transporter via facilitated diffusion (periplasm)
   2-Acyl-sn-glycero-3-phosphoglycerol (n-C16:1) [periplasm] → 2-Acyl-sn-glycero-3-phosphoglycerol (n-C16:1) [cytosol]

5. 2-Acyl-sn-glycero-3-phosphoglycerol (n-C18:0) transporter via facilitated diffusion (periplasm)
   2-Acyl-sn-glycero-3-phosphoglycerol (n-C18:0) [periplasm] → 2-Acyl-sn-glycero-3-phosphoglycerol (n-C18:0) [cytosol]

6. 2-Acyl-sn-glycero-3-phosphoglycerol (n-C18:1) transporter via facilitated diffusion (periplasm)
   2-Acyl-sn-glycero-3-phosphoglycerol (n-C18:1) [periplasm] → 2-Acyl-sn-glycero-3-phosphoglycerol (n-C18:1) [cytosol]

7. 2-oxobutanoate transport out via proton symport (periplasm)
   2-Oxobutanoate [cytosol] + H+ [cytosol] → H+ [periplasm] + 2-Oxobutanoate [periplasm]

8. 3OXOADPt LPAREN pp RPAREN
   H+ [periplasm] + 3-Oxoadipate [periplasm] ⇌ H+ [cytosol] + 3-Oxoadipate [cytosol]

9. Acetate reversible transport via proton symport (periplasm)
   Acetate [periplasm] + H+ [periplasm] ⇌ Acetate [cytosol] + H+ [cytosol]

10. D-alanyl-D-alanine (DalaDala) transport via ABC system (periplasm)
   ATP [cytosol] + H2O [cytosol] + D-Alanyl-D-alanine [periplasm] → ADP [cytosol] + D-Alanyl-D-alanine [cytosol] + H+ [cytosol] + Phosphate [cytosol]

11. L-asparagine reversible transport via proton symport (periplasm)
   L-Asparagine [periplasm] + H+ [periplasm] ⇌ L-Asparagine [cytosol] + H+ [cytosol]

12. L-aspartate transport in via proton symport (periplasm)
   L-Aspartate [periplasm] + H+ [periplasm] → L-Aspartate [cytosol] + H+ [cytosol]
   Genes: WP_010228430.1

13. L-Cysteinylglycine (Cys-Gly) transport via ABC system (periplasm)
   ATP [cytosol] + H2O [cytosol] + Cys-Gly [periplasm] → ADP [cytosol] + Cys-Gly [cytosol] + H+ [cytosol] + Phosphate [cytosol]

14. CO2 transporter via diffusion (periplasm)
   CO2 [periplasm] ⇌ CO2 [cytosol]
   Genes: none (spontaneous)

15. D-alanine transport in via proton symport (periplasm)
   D-Alanine [periplasm] + H+ [periplasm] → D-Alanine [cytosol] + H+ [cytosol]

16. Ethanol reversible transport via diffusion (periplasm)
   Ethanol [periplasm] ⇌ Ethanol [cytosol]
   Genes: none (spontaneous)

17. Fatty-acid--CoA ligase (isobutanoate transport via vectoral Co-A coupling)
   ATP [cytosol] + CoA [cytosol] + H+ [periplasm] + Isobutyrate [periplasm] → AMP [cytosol] + H+ [cytosol] + Diphosphate [cytosol] + Isobutyryl-CoA [cytosol]

18. Iron (III) transport via ABC system (GTP) (periplasm)
   GTP [cytosol] + H2O [cytosol] + Fe3+ [periplasm] → Fe3+ [cytosol] + GDP [cytosol] + H+ [cytosol] + Phosphate [cytosol]

19. Enterochelin transport2 via ABC system periplasm
   ATP [cytosol] + Enterochelin [cytosol] + H2O [cytosol] → ADP [cytosol] + H+ [cytosol] + Phosphate [cytosol] + Enterochelin [periplasm]
   Genes: WP_010228469.1

20. Formate transport via diffusion (cytoplasm to periplasm)
   Formate [cytosol] → Formate [periplasm]

21. L-fucose transport via proton symport (periplasm)
   L-Fucose [periplasm] + H+ [periplasm] ⇌ L-Fucose [cytosol] + H+ [cytosol]
   Genes: WP_010228176.1

22. Sn-glycerol-3-phosphoethanolamine transport via ABC system (periplasm)
   ATP [cytosol] + H2O [cytosol] + Sn-Glycero-3-phosphoethanolamine [periplasm] → ADP [cytosol] + Sn-Glycero-3-phosphoethanolamine [cytosol] + H+ [cytosol] + Phosphate [cytosol]

23. Sn-glycerol-3-phosphoglycerol transport via ABC system (periplasm)
   ATP [cytosol] + H2O [cytosol] + Glycerophosphoglycerol [periplasm] → ADP [cytosol] + Glycerophosphoglycerol [cytosol] + H+ [cytosol] + Phosphate [cytosol]

24. L-glutamate transport via proton symport, reversible (periplasm)
   L-Glutamate [periplasm] + H+ [periplasm] ⇌ L-Glutamate [cytosol] + H+ [cytosol]
   Genes: WP_010228430.1

25. Glycerol-3-phosphate : phosphate antiporter (periplasm)
   Phosphate [cytosol] + Glycerol 3-phosphate [periplasm] → Glycerol 3-phosphate [cytosol] + Phosphate [periplasm]

26. Glycerol transport via channel (periplasm)
   Glycerol [cytosol] ⇌ Glycerol [periplasm]
   Genes: none (spontaneous)

27. Bicarbonate transport (Na/HCO3 cotransport periplasme)
   Sodium [periplasm] + Bicarbonate [periplasm] → Bicarbonate [cytosol] + Sodium [cytosol]
   Genes: WP_010230774.1

28. H2O transport via diffusion (periplasm)
   H2O [periplasm] ⇌ H2O [cytosol]
   Genes: none (spontaneous)

29. Hypoxanthine transport (periplasm)
   Hypoxanthine [periplasm] ⇌ Hypoxanthine [cytosol]

30. L-isoleucine reversible transport via proton symport (periplasm)
   H+ [periplasm] + L-Isoleucine [periplasm] ⇌ H+ [cytosol] + L-Isoleucine [cytosol]
   Genes: WP_010227495.1

31. Indole transport via proton symport, irreversible (periplasm)
   H+ [cytosol] + Indole [cytosol] → H+ [periplasm] + Indole [periplasm]
   Genes: WP_010230288.1

32. KDO(2)-lipid IV A transport via ABC system (periplasm)
   ATP [cytosol] + H2O [cytosol] + KDO(2)-lipid IV(A) [cytosol] → ADP [cytosol] + H+ [cytosol] + Phosphate [cytosol] + KDO(2)-lipid IV(A) [periplasm]
   Genes: WP_010227906.1 or WP_010231858.1

33. L-alanyl-D-glutamate transport in via proton symport (periplasm)
   L-alanine-D-glutamate [periplasm] + H+ [periplasm] → L-alanine-D-glutamate [cytosol] + H+ [cytosol]
   Genes: WP_010229940.1

34. L-alanyl-L-glutamate transport in via proton symport (periplasm)
   L-alanine-L-glutamate [periplasm] + H+ [periplasm] → L-alanine-L-glutamate [cytosol] + H+ [cytosol]
   Genes: WP_010229940.1

35. L-leucine reversible transport via proton symport (periplasm)
   H+ [periplasm] + L-Leucine [periplasm] ⇌ H+ [cytosol] + L-Leucine [cytosol]
   Genes: WP_010227495.1

36. L-lysine transport out via proton antiport (cytoplasm to periplasm)
   L-Lysine [cytosol] + H+ [periplasm] → H+ [cytosol] + L-Lysine [periplasm]
   Genes: WP_010228721.1

37. Methanol reversible transport via diffusion (periplasm)
   Methanol [periplasm] ⇌ Methanol [cytosol]
   Genes: none (spontaneous)

38. NMN permease (periplasm)
   NMN [periplasm] → NMN [cytosol]
   Genes: WP_010227588.1

39. Phosphatidate transport via ABC system (n-C12:0, periplasm)
   ATP [cytosol] + H2O [cytosol] + 1,2-didodecanoyl-sn-glycerol 3-phosphate [cytosol] → ADP [cytosol] + H+ [cytosol] + Phosphate [cytosol] + 1,2-didodecanoyl-sn-glycerol 3-phosphate [periplasm]
   Genes: WP_010227906.1 or WP_010228319.1 or WP_010231858.1

40. Phosphatidate transport via ABC system (n-C14:0, periplasm)
   ATP [cytosol] + H2O [cytosol] + 1,2-ditetradecanoyl-sn-glycerol 3-phosphate [cytosol] → ADP [cytosol] + H+ [cytosol] + Phosphate [cytosol] + 1,2-ditetradecanoyl-sn-glycerol 3-phosphate [periplasm]
   Genes: WP_010227906.1 or WP_010228319.1 or WP_010231858.1

41. Phosphatidate transport via ABC system (n-C14:1, periplasm)
   ATP [cytosol] + H2O [cytosol] + 1,2-ditetradec-7-enoyl-sn-glycerol 3-phosphate [cytosol] → ADP [cytosol] + H+ [cytosol] + Phosphate [cytosol] + 1,2-ditetradec-7-enoyl-sn-glycerol 3-phosphate [periplasm]
   Genes: WP_010227906.1 or WP_010228319.1 or WP_010231858.1

42. Phosphatidate transport via ABC system (n-C16:0, periplasm)
   ATP [cytosol] + H2O [cytosol] + 1,2-dihexadecanoyl-sn-glycerol 3-phosphate [cytosol] → ADP [cytosol] + H+ [cytosol] + Phosphate [cytosol] + 1,2-dihexadecanoyl-sn-glycerol 3-phosphate [periplasm]
   Genes: WP_010227906.1 or WP_010228319.1 or WP_010231858.1

43. Phosphatidate transport via ABC system (n-C16:1, periplasm)
   ATP [cytosol] + H2O [cytosol] + 1,2-dihexadec-9-enoyl-sn-glycerol 3-phosphate [cytosol] → ADP [cytosol] + H+ [cytosol] + Phosphate [cytosol] + 1,2-dihexadec-9-enoyl-sn-glycerol 3-phosphate [periplasm]
   Genes: WP_010227906.1 or WP_010228319.1 or WP_010231858.1

44. Phosphatidate transport via ABC system (n-C18:0, periplasm)
   ATP [cytosol] + H2O [cytosol] + 1,2-dioctadecanoyl-sn-glycerol 3-phosphate [cytosol] → ADP [cytosol] + H+ [cytosol] + Phosphate [cytosol] + 1,2-dioctadecanoyl-sn-glycerol 3-phosphate [periplasm]
   Genes: WP_010227906.1 or WP_010228319.1 or WP_010231858.1

45. Phosphatidate transport via ABC system (n-C18:1, periplasm)
   ATP [cytosol] + H2O [cytosol] + 1,2-dioctadec-11-enoyl-sn-glycerol 3-phosphate [cytosol] → ADP [cytosol] + H+ [cytosol] + Phosphate [cytosol] + 1,2-dioctadec-11-enoyl-sn-glycerol 3-phosphate [periplasm]
   Genes: WP_010227906.1 or WP_010228319.1 or WP_010231858.1

46. Phosphatidylethanolamine transport via ABC system (n-C12:0, periplasm)
   ATP [cytosol] + H2O [cytosol] + Phosphatidylethanolamine (didodecanoyl, n-C12:0) [cytosol] → ADP [cytosol] + H+ [cytosol] + Phosphate [cytosol] + Phosphatidylethanolamine (didodecanoyl, n-C12:0) [periplasm]
   Genes: WP_010227906.1 or WP_010228319.1 or WP_010229031.1 or WP_010231858.1

47. Phosphatidylethanolamine transport via ABC system (n-C14:0, periplasm)
   ATP [cytosol] + H2O [cytosol] + Phosphatidylethanolamine (ditetradecanoyl, n-C14:0) [cytosol] → ADP [cytosol] + H+ [cytosol] + Phosphate [cytosol] + Phosphatidylethanolamine (ditetradecanoyl, n-C14:0) [periplasm]
   Genes: WP_010227906.1 or WP_010228319.1 or WP_010231858.1

48. Phosphatidylethanolamine transport via ABC system (n-C14:1, periplasm)
   ATP [cytosol] + H2O [cytosol] + Phosphatidylethanolamine (ditetradec-7-enoyl, n-C14:1) [cytosol] → ADP [cytosol] + H+ [cytosol] + Phosphate [cytosol] + Phosphatidylethanolamine (ditetradec-7-enoyl, n-C14:1) [periplasm]
   Genes: WP_010227906.1 or WP_010228319.1 or WP_010231858.1

49. Phosphatidylethanolamine transport via ABC system (n-C16:0, periplasm)
   ATP [cytosol] + H2O [cytosol] + Phosphatidylethanolamine (dihexadecanoyl, n-C16:0) [cytosol] → ADP [cytosol] + H+ [cytosol] + Phosphate [cytosol] + Phosphatidylethanolamine (dihexadecanoyl, n-C16:0) [periplasm]
   Genes: WP_010227906.1 or WP_010228319.1 or WP_010229031.1 or WP_010231858.1

50. Phosphatidylethanolamine transport via ABC system (n-C16:1, periplasm)
   ATP [cytosol] + H2O [cytosol] + Phosphatidylethanolamine (dihexadec-9enoyl, n-C16:1) [cytosol] → ADP [cytosol] + H+ [cytosol] + Phosphate [cytosol] + Phosphatidylethanolamine (dihexadec-9enoyl, n-C16:1) [periplasm]
   Genes: WP_010227906.1 or WP_010228319.1 or WP_010229031.1 or WP_010231858.1

51. Phosphatidylethanolamine transport via ABC system (n-C18:0, periplasm)
   ATP [cytosol] + H2O [cytosol] + Phosphatidylethanolamine (dioctadecanoyl, n-C18:0) [cytosol] → ADP [cytosol] + H+ [cytosol] + Phosphate [cytosol] + Phosphatidylethanolamine (dioctadecanoyl, n-C18:0) [periplasm]
   Genes: WP_010227906.1 or WP_010228319.1 or WP_010229031.1 or WP_010231858.1

52. Phosphatidylethanolamine transport via ABC system (n-C18:1, periplasm)
   ATP [cytosol] + H2O [cytosol] + Phosphatidylethanolamine (dioctadec-11-enoyl, n-C18:1) [cytosol] → ADP [cytosol] + H+ [cytosol] + Phosphate [cytosol] + Phosphatidylethanolamine (dioctadec-11-enoyl, n-C18:1) [periplasm]
   Genes: WP_010227906.1 or WP_010228319.1 or WP_010229031.1 or WP_010231858.1

53. Phosphatidylglycerol transport via ABC system (n-C12:0, periplasm)
   ATP [cytosol] + H2O [cytosol] + Phosphatidylglycerol (didodecanoyl, n-C12:0) [cytosol] → ADP [cytosol] + H+ [cytosol] + Phosphate [cytosol] + Phosphatidylglycerol (didodecanoyl, n-C12:0) [periplasm]
   Genes: WP_010227906.1 or WP_010228319.1 or WP_010231858.1

54. Phosphatidylglycerol transport via ABC system (n-C14:0, periplasm)
   ATP [cytosol] + H2O [cytosol] + Phosphatidylglycerol (ditetradecanoyl, n-C14:0) [cytosol] → ADP [cytosol] + H+ [cytosol] + Phosphate [cytosol] + Phosphatidylglycerol (ditetradecanoyl, n-C14:0) [periplasm]
   Genes: WP_010227906.1 or WP_010228319.1 or WP_010231858.1

55. Phosphatidylglycerol transport via ABC system (n-C14:1, periplasm)
   ATP [cytosol] + H2O [cytosol] + Phosphatidylglycerol (ditetradec-7-enoyl, n-C14:1) [cytosol] → ADP [cytosol] + H+ [cytosol] + Phosphate [cytosol] + Phosphatidylglycerol (ditetradec-7-enoyl, n-C14:1) [periplasm]
   Genes: WP_010227906.1 or WP_010228319.1 or WP_010231858.1

56. Phosphatidylglycerol transport via ABC system (n-C16:0, periplasm)
   ATP [cytosol] + H2O [cytosol] + Phosphatidylglycerol (dihexadecanoyl, n-C16:0) [cytosol] → ADP [cytosol] + H+ [cytosol] + Phosphate [cytosol] + Phosphatidylglycerol (dihexadecanoyl, n-C16:0) [periplasm]
   Genes: WP_010227906.1 or WP_010228319.1 or WP_010231858.1

57. Phosphatidylglycerol transport via ABC system (n-C16:1, periplasm)
   ATP [cytosol] + H2O [cytosol] + Phosphatidylglycerol (dihexadec-9-enoyl, n-C16:1) [cytosol] → ADP [cytosol] + H+ [cytosol] + Phosphate [cytosol] + Phosphatidylglycerol (dihexadec-9-enoyl, n-C16:1) [periplasm]
   Genes: WP_010227906.1 or WP_010228319.1 or WP_010231858.1

58. Phosphatidylglycerol transport via ABC system (n-C18:0, periplasm)
   ATP [cytosol] + H2O [cytosol] + Phosphatidylglycerol (dioctadecanoyl, n-C18:0) [cytosol] → ADP [cytosol] + H+ [cytosol] + Phosphate [cytosol] + Phosphatidylglycerol (dioctadecanoyl, n-C18:0) [periplasm]
   Genes: WP_010227906.1 or WP_010228319.1 or WP_010231858.1

59. Phosphatidylglycerol transport via ABC system (n-C18:1, periplasm)
   ATP [cytosol] + H2O [cytosol] + Phosphatidylglycerol (dioctadec-11-enoyl, n-C18:1) [cytosol] → ADP [cytosol] + H+ [cytosol] + Phosphate [cytosol] + Phosphatidylglycerol (dioctadec-11-enoyl, n-C18:1) [periplasm]
   Genes: WP_010227906.1 or WP_010228319.1 or WP_010231858.1

60. Phosphatidylglycerophosphate transport via ABC system (n-C12:0, periplasm)
   ATP [cytosol] + H2O [cytosol] + Phosphatidylglycerophosphate (didodecanoyl, n-C12:0) [cytosol] → ADP [cytosol] + H+ [cytosol] + Phosphate [cytosol] + Phosphatidylglycerophosphate (didodecanoyl, n-C12:0) [periplasm]
   Genes: WP_010227906.1 or WP_010228319.1 or WP_010229031.1 or WP_010231858.1

61. Phosphatidylglycerophosphate transport via ABC system (n-C14:0, periplasm)
   ATP [cytosol] + H2O [cytosol] + Phosphatidylglycerophosphate (ditetradecanoyl, n-C14:0) [cytosol] → ADP [cytosol] + H+ [cytosol] + Phosphate [cytosol] + Phosphatidylglycerophosphate (ditetradecanoyl, n-C14:0) [periplasm]
   Genes: WP_010227906.1 or WP_010228319.1 or WP_010231858.1

62. Phosphatidylglycerophosphate transport via ABC system (n-C14:1, periplasm)
   ATP [cytosol] + H2O [cytosol] + Phosphatidylglycerophosphate (ditetradec-7-enoyl, n-C14:1) [cytosol] → ADP [cytosol] + H+ [cytosol] + Phosphate [cytosol] + Phosphatidylglycerophosphate (ditetradec-7-enoyl, n-C14:1) [periplasm]
   Genes: WP_010227906.1 or WP_010228319.1 or WP_010231858.1

63. Phosphatidylglycerophosphate transport via ABC system (n-C16:0, periplasm)
   ATP [cytosol] + H2O [cytosol] + Phosphatidylglycerophosphate (dihexadecanoyl, n-C16:0) [cytosol] → ADP [cytosol] + H+ [cytosol] + Phosphate [cytosol] + Phosphatidylglycerophosphate (dihexadecanoyl, n-C16:0) [periplasm]
   Genes: WP_010227906.1 or WP_010228319.1 or WP_010229031.1 or WP_010231858.1

64. Phosphatidylglycerophosphate transport via ABC system (n-C16:1, periplasm)
   ATP [cytosol] + H2O [cytosol] + Phosphatidylglycerophosphate (dihexadec-9-enoyl, n-C16:1) [cytosol] → ADP [cytosol] + H+ [cytosol] + Phosphate [cytosol] + Phosphatidylglycerophosphate (dihexadec-9-enoyl, n-C16:1) [periplasm]
   Genes: WP_010227906.1 or WP_010228319.1 or WP_010229031.1 or WP_010231858.1

65. Phosphatidylglycerophosphate transport via ABC system (n-C18:0, periplasm)
   ATP [cytosol] + H2O [cytosol] + Phosphatidylglycerophosphate (dioctadecanoyl, n-C18:0) [cytosol] → ADP [cytosol] + H+ [cytosol] + Phosphate [cytosol] + Phosphatidylglycerophosphate (dioctadecanoyl, n-C18:0) [periplasm]
   Genes: WP_010227906.1 or WP_010228319.1 or WP_010229031.1 or WP_010231858.1

66. Phosphatidylglycerophosphate transport via ABC system (n-C18:1, periplasm)
   ATP [cytosol] + H2O [cytosol] + Phosphatidylglycerophosphate (dioctadec-11-enoyl, n-C18:1) [cytosol] → ADP [cytosol] + H+ [cytosol] + Phosphate [cytosol] + Phosphatidylglycerophosphate (dioctadec-11-enoyl, n-C18:1) [periplasm]
   Genes: WP_010227906.1 or WP_010228319.1 or WP_010229031.1 or WP_010231858.1

67. Inorganic diphosphatase (one proton translocation) (periplasm), EC 3.6.1.1
   H2O [cytosol] + Diphosphate [cytosol] → 2 Phosphate [cytosol] + H+ [periplasm]
   Genes: WP_010229003.1

68. Na+/Propionate symporter (periplasm)
   Sodium [periplasm] + Propionate (n-C3:0) [periplasm] → Sodium [cytosol] + Propionate (n-C3:0) [cytosol]

69. L-Prolinylglycine (Pro-Gly) transport via ABC system (periplasm)
   ATP [cytosol] + H2O [cytosol] + L-Prolinylglycine [periplasm] → ADP [cytosol] + H+ [cytosol] + Phosphate [cytosol] + L-Prolinylglycine [cytosol]

70. Salmochelin S4 transport via ABC system periplasm
   ATP [cytosol] + H2O [cytosol] + Salmochelin-S4 [cytosol] → ADP [cytosol] + H+ [cytosol] + Phosphate [cytosol] + Salmochelin-S4 [periplasm]
   Genes: WP_010228469.1

71. Salmochelin SX facilitated transport periplasm
   Salmochelin-SX [periplasm] ⇌ Salmochelin-SX [cytosol]

72. L-valine reversible transport via proton symport (periplasm)
   H+ [periplasm] + L-Valine [periplasm] ⇌ H+ [cytosol] + L-Valine [cytosol]
   Genes: WP_010227495.1

73. D-xylose transport in via proton symport (periplasm)
   H+ [periplasm] + D-Xylose [periplasm] → H+ [cytosol] + D-Xylose [cytosol]
   Genes: WP_010231480.1

74. D-arabinose transport via proton symport (periplasm)
   H+ [periplasm] + D Arabinose [periplasm] → H+ [cytosol] + D Arabinose [cytosol]

75. D-arabinose transport via proton antiport (periplasm)
   H+ [periplasm] + D Arabinose [cytosol] → H+ [cytosol] + D Arabinose [periplasm]
   Genes: WP_010227847.1